Flavonoid biosynthesis

Organism: Lactuca sativa
Source: Plant Reactome R-LSA-1119531; GO: flavonoid biosynthetic process (GO:0009813)

Inferred computationally, by protein orthology, from the curated rice pathway; names of forms and residue numbers follow that pathway's proteins.

Part of: Secondary metabolism

Steps (the source gives no order):

1. Naringenin-chalcone synthase
Equation: 4-coumaroyl-CoA + coumaroyl-CoA + 3 Mal-CoA -> apigenin + 3 CO2 + 4 CoA-SH
Compartment: cytosol
Catalyst: gene-LSAT_2X76880, naringenin-chalcone synthase activity (EC 2.3.1.74)
Where:
  Mal-CoA = malonyl-CoA(5-)
  CoA-SH = coenzyme A(4-)

2. Naringenin 3-dioxygenase
Equation: naringenin + O2 + 2OG -> CO2 + SUCCA + dihydrokaempferol
Compartment: cytosol
Catalyst: gene-LSAT_3X74560, flavanone 3-dioxygenase activity (EC 1.14.11.9)
Where:
  naringenin = (S)-naringenin
  2OG = 2-oxoglutarate(2-)
  SUCCA = succinate(2-)

3. 4-coumaroyl-CoA+coumaroyl-CoA+malonyl-CoA+NADPH->isoliquiritigenin+coenzyme A+CO2+NADP++H2O
Equation: 4-coumaroyl-CoA + coumaroyl-CoA + NADPH + 3 Mal-CoA + H+ -> isoliquiritigenin + 3 CO2 + NADP+ + H2O + 4 CoA-SH
Compartment: cytosol
Catalyst: gene-LSAT_2X76880, acyltransferase activity, transferring groups other than amino-acyl groups (EC 2.3.1)

Participating genes (2): gene-LSAT_2X76880, gene-LSAT_3X74560